Organism: Beta vulgaris
Source: MapMan bin assignment (PLAZA 5.0)

Genes assigned to this bin (4):
EL10Ac4g07496 EL10Ac4g07925 EL10Ac4g07926 EL10Ac9g20763

MapMan bin: Phytohormone action > signalling peptides > CRP (cysteine-rich-peptide) category > RALF/RALFL-peptide activity > receptor CrRLK1L chaperone (LLG)
Identifier: 11.10.2.4.3
Parent bin: Phytohormone action > signalling peptides > CRP (cysteine-rich-peptide) category > RALF/RALFL-peptide activity
